# Mrpl1
Organism: Mus musculus (translated from human by orthology)
Identifier: Q99N96
Protein name: Large ribosomal subunit protein uL1m

Regulation collected from pathway and interaction resources:
- Myc (Myc proto-oncogene protein) activates Mrpl1 [SPIKE; PMID 17093053]
- Ar (Androgen receptor) regulates transcription of Mrpl1 [HTRIdb; PMID 20610535]
- Foxp3 (Forkhead box protein P3) regulates transcription of Mrpl1 [HTRIdb; PMID 20554955]